A KEGG organism pathway
Organism: Macrotis lagotis (bilby) (Eukaryotes > Animals > Mammals > other Metatheria)
The steps and any description are KEGG's general ones. This genome's genes are matched to them by orthology.
Only part of this genome's gene assignments is listed here.

[Reaction sequence 1]
Step 1: L-Glutamate => gamma-L-Glutamyl-L-cysteine. ATP + L-Glutamate + L-Cysteine <=> ADP + Orthophosphate + gamma-L-Glutamyl-L-cysteine (R00894, EC 6.3.2.2). Catalysed by glutamate---cysteine ligase catalytic subunit: GCLC (141523761); glutamate---cysteine ligase regulatory subunit: GCLM (141488251).
Step 2: gamma-L-Glutamyl-L-cysteine => Glutathione. ATP + gamma-L-Glutamyl-L-cysteine + Glycine <=> ADP + Orthophosphate + Glutathione (R00497, EC 6.3.2.3). Catalysed by glutathione synthase: GSS (141505860).

[Further reactions]
  5-Oxoproline => L-Glutamate. ATP + 5-Oxoproline + 2 H2O <=> ADP + Orthophosphate + L-Glutamate (R00251, EC 3.5.2.9). Catalysed by 5-oxoprolinase (ATP-hydrolysing): OPLAH (141500154).
  NADPH + Glutathione disulfide => NADP+ + Glutathione. 2 Glutathione + NADP+ <=> Glutathione disulfide + NADPH + H+ (R00115, EC 1.8.1.7). Catalysed by glutathione reductase (NADPH): GSR (141517343).
  Glutathione => Glutathione disulfide. Hydrogen peroxide + 2 Glutathione <=> Glutathione disulfide + 2 H2O (R00274, EC 1.11.1.9). Catalysed by glutathione peroxidase: GPX1 (141495983), GPX8 (141498289), GPX3 (141506123), GPX7 (141512461), GPX2 (141522579).
  Glutathione => Cys-Gly + L-Glutamate. Glutathione + H2O <=> Cys-Gly + L-Glutamate (R00494, EC 3.4.19.13). Catalysed by gamma-glutamyltranspeptidase / glutathione hydrolase: GGT6 (141495180), GGT7 (141505861); gamma-glutamyltranspeptidase / glutathione hydrolase / leukotriene-C4 hydrolase: 141497130.
  Cys-Gly => Glycine + L-Cysteine. Cys-Gly + H2O <=> L-Cysteine + Glycine (R00899, EC 3.4.11.1, 3.4.11.2). Catalysed by aminopeptidase N: ANPEP (141521477); cytosol aminopeptidase: LAP3 (141518058).
  Glutathione + L-Amino acid => (5-L-Glutamyl)-L-amino acid + Cys-Gly. Glutathione + L-Amino acid <=> Cys-Gly + (5-L-Glutamyl)-L-amino acid (R01262, EC 2.3.2.2). Catalysed by gamma-glutamyltranspeptidase / glutathione hydrolase: GGT6, GGT7; gamma-glutamyltranspeptidase / glutathione hydrolase / leukotriene-C4 hydrolase: 141497130.
  Glutathione => Glutathione disulfide. Insulin + 2 Glutathione <=> Reduced insulin + Glutathione disulfide (R02824, EC 1.8.4.2). Catalysed by protein-disulfide reductase (glutathione): TXNDC12 (141512473).
  Glutathione => Glutathione disulfide. Lipid hydroperoxide + 2 Glutathione <=> Lipid + Glutathione disulfide + 2 H2O (R03167, EC 1.11.1.12). Catalysed by phospholipid-hydroperoxide glutathione peroxidase: GPX4 (141500934).
  RX + Glutathione => R-S-Glutathione. RX + Glutathione <=> Halide + R-S-Glutathione (R03522, EC 2.5.1.18). Catalysed by prostaglandin-H2 D-isomerase / glutathione transferase: HPGDS (141517231); glutathione S-transferase kappa 1: GSTK1 (141492819), 141492821; glutathione S-transferase P: GSTP1 (141516619); glutathione transferase: LANCL1 (141490987), 141511482.
  R-S-Glutathione => R-S-Cysteinylglycine + L-Glutamate. R-S-Glutathione + H2O <=> R-S-Cysteinylglycine + L-Glutamate (R03916, EC 2.3.2.2). Catalysed by gamma-glutamyltranspeptidase / glutathione hydrolase: GGT6, GGT7; gamma-glutamyltranspeptidase / glutathione hydrolase / leukotriene-C4 hydrolase: 141497130.
  R-S-Cysteinylglycine => S-Substituted L-cysteine + Glycine. R-S-Cysteinylglycine + H2O <=> S-Substituted L-cysteine + Glycine (R04951, EC 3.4.11.1, 3.4.11.2). Catalysed by aminopeptidase N: ANPEP; cytosol aminopeptidase: LAP3.
  Glutathione => Glutathione disulfide. Protein dithiol + Glutathione disulfide <=> Protein disulfide + 2 Glutathione (R03915, EC 1.8.4.2). Catalysed by protein-disulfide reductase (glutathione): TXNDC12.
  Glutathione <=> Cys-Gly + 5-Oxoproline (R11861, EC 4.3.2.7). Catalysed by glutathione-specific gamma-glutamylcyclotransferase: CHAC2 (141501792), CHAC1 (141520275).
  Glutathione => Glutathione disulfide. 2 Glutathione + ROOH <=> Glutathione disulfide + H2O + ROH (R12578, EC 1.11.1.27). Catalysed by peroxiredoxin 6: 141502401.
  Spermidine => Spermine. S-Adenosylmethioninamine + Spermidine <=> 5'-Methylthioadenosine + Spermine (R02869, EC 2.5.1.22). Catalysed by spermine synthase: SMS (141507003).
  Tryparedoxin => Tryparedoxin disulfide. 2'-Deoxyribonucleoside diphosphate + Tryparedoxin disulfide + H2O <=> Ribonucleoside diphosphate + Tryparedoxin (R08363, EC 1.17.4.1). Catalysed by ribonucleoside-diphosphate reductase subunit M1: RRM1 (141508588); ribonucleoside-diphosphate reductase subunit M2: RRM2B (141497911), RRM2 (141504637).
  Trypanothione => Trypanothione disulfide. 2'-Deoxyribonucleoside diphosphate + Trypanothione disulfide + H2O <=> Ribonucleoside diphosphate + Trypanothione (R08364, EC 1.17.4.1). Catalysed by ribonucleoside-diphosphate reductase subunit M1: RRM1; ribonucleoside-diphosphate reductase subunit M2: RRM2B, RRM2.
  NADP+ => NADPH. Isocitrate + NADP+ <=> 2-Oxoglutarate + CO2 + NADPH + H+ (R00267, EC 1.1.1.42). Catalysed by isocitrate dehydrogenase: IDH1 (141491005), IDH2 (141521473).
  NADP+ => NADPH. 6-Phospho-D-gluconate + NADP+ <=> D-Ribulose 5-phosphate + CO2 + NADPH + H+ (R01528, EC 1.1.1.44). Catalysed by 6-phosphogluconate dehydrogenase: PGD (141509166).
  NADP+ => NADPH. beta-D-Glucose 6-phosphate + NADP+ <=> D-Glucono-1,5-lactone 6-phosphate + NADPH + H+ (R02736, EC 1.1.1.363, 1.1.1.49). Catalysed by glucose-6-phosphate 1-dehydrogenase: G6PD (141497058).
  L-Ornithine => Putrescine. L-Ornithine <=> Putrescine + CO2 (R00670, EC 4.1.1.17). Catalysed by ornithine decarboxylase: 141508163.
  Putrescine => Spermidine. S-Adenosylmethioninamine + Putrescine <=> 5'-Methylthioadenosine + Spermidine (R01920, EC 2.5.1.16). Catalysed by spermidine synthase: SRM (141509156).
  Cadaverine => Aminopropylcadaverine. S-Adenosylmethioninamine + Cadaverine <=> 5'-Methylthioadenosine + Aminopropylcadaverine (R08359, EC 2.5.1.16). Catalysed by spermidine synthase: SRM.

This pathway is Glutathione metabolism - Macrotis lagotis (bilby).
KEGG pathway mlao00480
Class: Metabolism > Metabolism of other amino acids

[Modules complete in this genome]
  Glutathione biosynthesis, glutamate => glutathione (M00118)
